TCA cycle in Prauserella rugosa NRRL B 2295
Subsystem of EMBL GEMs Prauserella rugosa NRRL B 2295, a genome-scale metabolic model of Prauserella rugosa NRRL B 2295. It holds 4 reactions and 7 genes.
The model file names no subsystems; reactions are grouped by the subsystem or pathway that their identifiers have in BiGG, VMH, KEGG or MetaCyc, so a group may be only a fragment of its pathway.

1. 2-oxoglutarate synthase (rev) (OOR3r), EC 1.2.7.3
   2-Oxoglutarate + CoA + H+ + Oxidized ferredoxin => CO2 + Succinyl-CoA + Reduced ferredoxin  (cytosol)

2. Pyruvate carboxylase (PC), EC 6.4.1.1
   ATP + Bicarbonate + Pyruvate => ADP + H+ + Oxaloacetate + Phosphate  (cytosol)
   Genes: WP_030531282.1 or WP_030531927.1 or WP_030533399.1

3. Pyruvate dehydrogenase (dihydrolipoamide dehydrogenase) reversible (PDHcr), EC 1.8.1.4
   NAD+ + Dihydrolipoamide => H+ + NADH + Lipoamide  (cytosol)
   Genes: WP_030533177.1 or WP_030533232.1 or (WP_030531081.1 and WP_030533895.1)

4. Oxoglutarate dehydrogenase (lipoamide) (AKGDa), EC 1.2.4.2
   2-Oxoglutarate + H+ + Lipoamide <=> CO2 + S Succinyldihydrolipoamide  (cytosol)